Carbohydrate-active enzymes of one genome, by CAZy family (locus or protein name [GenBank protein]).
Glycoside Hydrolases (GH) in 43 proteins; GlycosylTransferases (GT) in 36 proteins; Carbohydrate Esterases (CE) in 3 proteins; Auxiliary Activitys (AA) in 2 proteins; Carbohydrate-Binding Modules (CBM) in 20 proteins

GH1 (1): H7696_18835 (AscB) [QNI29767.1]
GH2 (1): H7696_18030 [QNI29613.1]
GH3 (1): H7696_13665 (NagZ) [QNI26404.1]
GH4 (2): H7696_16910 [QNI29406.1]; H7696_02160 [QNI27268.1]
GH8 (1): H7696_12325 (BcsZ) [QNI26173.1]
GH9 (1): H7696_03170 [QNI27432.1]
GH13 (7): H7696_12890 (TreC) [QNI26261.1]; H7696_20130 [QNI30008.1]; H7696_20230 [QNI30026.1]; H7696_21595 [QNI28787.1]; H7696_00040 [QNI26917.1]; H7696_23055 (AmyS) [QNI29061.1]; H7696_20360 [QNI28555.1]
GH18+CBM5 (1): H7696_19375 [QNI29864.1]
GH19+CBM5 (1): H7696_13285 [QNI26337.1]
GH20 (2): H7696_12575 [QNI26220.1]; H7696_03160 [QNI27430.1]
GH23 (5): H7696_13115 (MltF) [QNI26306.1]; H7696_13635 (SltY) [QNI26398.1]; H7696_18455 [QNI29693.1]; H7696_02290 (MltC) [QNI27274.1]; H7696_13610 [QNI28517.1]
GH23+CBM50+CBM50+CBM50 (1): H7696_04610 [QNI27690.1]
GH32 (1): H7696_17765 [QNI29564.1]
GH36 (1): H7696_10535 [QNI25837.1]
GH73 (1): H7696_12445 (FlgJ) [QNI28512.1]
GH77 (1): H7696_20215 (MalQ) [QNI30024.1]
GH94 (1): H7696_03155 [QNI27429.1]
GH102 (1): H7696_04210 (MltA) [QNI27612.1]
GH103 (1): H7696_11985 [QNI26106.1]
GHnc (6): H7696_03945 [QNI27562.1]; H7696_02920 [QNI27382.1]; H7696_08755 [QNI28485.1]; H7696_11855 [QNI26083.1]; H7696_05975 (MltG) [QNI27944.1]; H7696_12845 [QNI26252.1]
GT1 (1): H7696_14465 [QNI26557.1]
GT2 (9): H7696_09065 [QNI25557.1]; H7696_15055 [QNI26669.1]; H7696_12335 (BcsA) [QNI26175.1]; H7696_11910 [QNI26093.1]; H7696_15030 [QNI26664.1]; H7696_15235 [QNI26701.1]; H7696_06280 [QNI28004.1]; H7696_15240 [QNI26702.1]; H7696_15100 [QNI26675.1]
GT4 (8): H7696_09060 [QNI25556.1]; H7696_09035 [QNI25551.1]; H7696_09025 [QNI25549.1]; H7696_15110 (fragment) [QNI26677.1]; H7696_09030 [QNI25550.1]; H7696_21255 [QNI28723.1]; H7696_21240 [QNI28720.1]; H7696_15050 [QNI26668.1]
GT5 (1): H7696_11280 (GlgA) [QNI25977.1]
GT9 (2): H7696_15230 [QNI26700.1]; H7696_15180 (WaaF) [QNI26690.1]
GT19 (1): H7696_04565 (LpxB) [QNI27681.1]
GT25 (1): H7696_15175 [QNI26689.1]
GT28 (1): H7696_14080 (MurG) [QNI26483.1]
GT30 (1): H7696_15185 (WaaA) [QNI26691.1]
GT35 (1): H7696_20210 [QNI30023.1]
GT51 (3): H7696_20225 (MtgA) [QNI30025.1]; H7696_01550 [QNI27161.1]; H7696_03105 (MrcB) [QNI27419.1]
GT118 (1): H7696_15115 [QNI26678.1]
GT119 (3): H7696_14085 (FtsW) [QNI26484.1]; H7696_19550 (RodA) [QNI29898.1]; H7696_12840 (RodA) [QNI26251.1]
GT121 (1): H7696_09045 [QNI25553.1]
GTnc (2): H7696_09050 [QNI25554.1]; H7696_15200 (PseG) [QNI26694.1]
CE4+CBM12+CBM12 (1): H7696_02140 [QNI27265.1]
CE9 (1): H7696_12215 (NagA) [QNI26151.1]
CE11 (1): H7696_14055 (LpxC) [QNI26478.1]
AA10+CBM5 (1): H7696_19270 [QNI29844.1]
AA10+CBM73 (1): H7696_20325 (GbpA) [QNI28548.1]
CBM5 (1): H7696_08275 [QNI28341.1]
CBM5+CBM73+GH18 (1): H7696_04365 [QNI27642.1]
CBM5+GH18+CBM5 (1): H7696_23870 [QNI29214.1]
CBM34+GH13 (1): H7696_05835 (MalZ) [QNI27918.1]
CBM41+CBM48+GH13 (1): H7696_20140 (PulA) [QNI30010.1]
CBM48+GH13 (2): H7696_20220 (GlgB) [QNI30060.1]; H7696_20110 (GlgX) [QNI30004.1]
CBM50 (3): H7696_22360 [QNI28929.1]; H7696_02790 [QNI27366.1]; H7696_16105 [QNI26862.1]
CBM50+CBM50+CBM50 (1): H7696_01235 [QNI27100.1]
CBM69 (1): H7696_20125 [QNI30007.1]

Name of this entry: Vibrio alginolyticus Vb1833.